Organism: Selaginella moellendorffii
Source: MapMan bin assignment (PLAZA 5.0)

Genes assigned to this bin (3):
- SMO351G0388
- SMO236G0067
- SMO196G0084

MapMan bin: Protein homeostasis > ubiquitin-proteasome system > ubiquitin-fold protein conjugation > ubiquitin conjugation (ubiquitylation) > polyubiquitination > Ubc13-Uev1 conjugating E2 complex > component Uev1
Identifier: 19.2.2.1.5.1.2
Parent bin: Protein homeostasis > ubiquitin-proteasome system > ubiquitin-fold protein conjugation > ubiquitin conjugation (ubiquitylation) > polyubiquitination > Ubc13-Uev1 conjugating E2 complex
